Transport, extracellular in Halomonas huangheensis BJGMM B45
Subsystem of EMBL GEMs Halomonas huangheensis BJGMM B45, a genome-scale metabolic model of Halomonas huangheensis BJGMM B45. It holds 40 reactions and 36 genes.
The model file names no subsystems; reactions are grouped by the subsystem or pathway that their identifiers have in BiGG, VMH, KEGG or MetaCyc, so a group may be only a fragment of its pathway.

reaction | equation | compartment | EC | gene rule | PMID
Acetoacetate transport via proton symport | Acetoacetate [extracellular space] + H+ [extracellular space] <-> Acetoacetate [cytosol] + H+ [cytosol] | several | - | WP_021817946.1 | -
Acetaldehyde reversible transport | Acetaldehyde [extracellular space] <-> Acetaldehyde [cytosol] | several | - | none (spontaneous) | -
Alpha ketoglutaratemalate transporter | 2-Oxoglutarate [cytosol] + L-Malate [extracellular space] <-> L-Malate [cytosol] + 2-Oxoglutarate [extracellular space] | several | - | WP_031208397.1 | -
L alanine reversible transport via proton symport | L-Alanine [extracellular space] + H+ [extracellular space] <-> L-Alanine [cytosol] + H+ [cytosol] | several | - | WP_021817071.1 or WP_021817434.1 or WP_021818908.1 | -
Alanine-Sodium symporter | L-Alanine [extracellular space] + Sodium [extracellular space] -> L-Alanine [cytosol] + Sodium [cytosol] | several | - | WP_021817434.1 | -
Butyrate transport via proton symport, reversible | Butyrate (n-C4:0) [extracellular space] + H+ [extracellular space] <-> Butyrate (n-C4:0) [cytosol] + H+ [cytosol] | several | - | WP_021817946.1 | -
Benzoate transport (diffusion) | Benzoate [extracellular space] <-> Benzoate [cytosol] | several | - | none (spontaneous) | -
Choline transport via proton symport | Choline [extracellular space] + H+ [extracellular space] <-> Choline [cytosol] + H+ [cytosol] | several | - | WP_021818501.1 | -
Citrate transport via succinate antiport | Succinate [cytosol] + Citrate [extracellular space] -> Citrate [cytosol] + Succinate [extracellular space] | several | - | WP_031208397.1 | -
CO2 transporter via diffusion | CO2 [extracellular space] <-> CO2 [cytosol] | several | - | none (spontaneous) | -
Deoxyadenosine transport in via proton symport | Deoxyadenosine [extracellular space] + H+ [extracellular space] -> Deoxyadenosine [cytosol] + H+ [cytosol] | several | - | WP_021818811.1 | -
Deoxycytidine transport in via proton symport | Deoxycytidine [extracellular space] + H+ [extracellular space] -> Deoxycytidine [cytosol] + H+ [cytosol] | several | - | WP_021818811.1 | -
D lactate transport via proton symport | H+ [extracellular space] + D-Lactate [extracellular space] <-> H+ [cytosol] + D-Lactate [cytosol] | several | - | WP_021818351.1 | -
Deoxyribose transport via ABC system | ATP [cytosol] + H2O [cytosol] + Deoxyribose [extracellular space] -> ADP [cytosol] + H+ [cytosol] + Phosphate [cytosol] + Deoxyribose [cytosol] | several | - | - | -
Deoxyuridine transport in via proton symport | Deoxyuridine [extracellular space] + H+ [extracellular space] -> Deoxyuridine [cytosol] + H+ [cytosol] | several | - | WP_021818811.1 | -
Ethanolamine transport via diffusion  extracellular | Ethanolamine [extracellular space] <-> Ethanolamine [cytosol] | several | - | - | -
Glyceraldehyde facilitated diffusion | D-Glyceraldehyde [extracellular space] <-> D-Glyceraldehyde [cytosol] | several | - | WP_021821019.1 | -
Glycerol transport via channel | Glycerol [cytosol] <-> Glycerol [extracellular space] | several | - | WP_021821019.1 | -
Glycine reversible transport via proton symport | Glycine [extracellular space] + H+ [extracellular space] <-> Glycine [cytosol] + H+ [cytosol] | several | - | WP_021817434.1 or WP_021818908.1 | -
H2O transport via diffusion | H2O [extracellular space] <-> H2O [cytosol] | several | - | WP_021818955.1 (can also be spontaneous) | -
H2St | Hydrogen sulfide [extracellular space] <-> Hydrogen sulfide [cytosol] | several | - | none (spontaneous) | -
Potassium reversible transport  via proton symport | H+ [extracellular space] + Potassium [extracellular space] -> H+ [cytosol] + Potassium [cytosol] | several | - | WP_021818238.1 or WP_021818692.1 or WP_021820532.1 | -
Sodium proton antiporter  HNA is 11 | Sodium [cytosol] + H+ [extracellular space] -> H+ [cytosol] + Sodium [extracellular space] | several | - | WP_021817004.1 or WP_021817552.1 or WP_021820127.1 or WP_021820128.1 or WP_021820130.1 or WP_021820131.1 or WP_021820132.1 or WP_021820588.1 | -
Sodium proton antiporter (H:NA is 1.5) | 2 Sodium [cytosol] + 3 H+ [extracellular space] -> 3 H+ [cytosol] + 2 Sodium [extracellular space] | several | - | WP_021818493.1 | -
Ammonia reversible transport | Ammonium [extracellular space] <-> Ammonium [cytosol] | several | - | WP_021817017.1 (can also be spontaneous) | -
O2 transport  diffusion | O2 [extracellular space] <-> O2 [cytosol] | several | - | none (spontaneous) | -
Phosphate reversible transport via symport | H+ [extracellular space] + Phosphate [extracellular space] <-> H+ [cytosol] + Phosphate [cytosol] | several | - | WP_021818278.1 or WP_021819944.1 | -
Pantothenate reversible transport via proton symport | H+ [extracellular space] + (R)-Pantothenate [extracellular space] <-> H+ [cytosol] + (R)-Pantothenate [cytosol] | several | - | WP_021820527.1 | -
Pantothenate sodium symporter | Sodium [extracellular space] + (R)-Pantothenate [extracellular space] <-> Sodium [cytosol] + (R)-Pantothenate [cytosol] | several | - | WP_021818902.1 | -
L proline reversible transport via proton symport | H+ [extracellular space] + L-Proline [extracellular space] <-> H+ [cytosol] + L-Proline [cytosol] | several | - | WP_021817099.1 or WP_021817274.1 or WP_021818950.1 or WP_021820027.1 | -
Na+/Proline-L symporter | Sodium [extracellular space] + L-Proline [extracellular space] -> Sodium [cytosol] + L-Proline [cytosol] | several | - | WP_021818902.1 or WP_021818950.1 or WP_021820527.1 | -
Putrescine/ornithine antiporter | Ornithine [cytosol] + Putrescine [extracellular space] <-> Putrescine [cytosol] + Ornithine [extracellular space] | several | - | WP_021820535.1 | -
Pyridoxine transport via diffusion | Pyridoxine [extracellular space] <-> Pyridoxine [cytosol] | several | - | - | -
L-serine via sodium symport | Sodium [extracellular space] + L-Serine [extracellular space] -> Sodium [cytosol] + L-Serine [cytosol] | several | - | WP_021818702.1 | -
SO4t4 2 | 2 Sodium [extracellular space] + Sulfate [extracellular space] -> 2 Sodium [cytosol] + Sulfate [cytosol] | several | - | WP_021818998.1 | -
Spermidine transport out via proton antiport | Spermidine [cytosol] + H+ [extracellular space] -> H+ [cytosol] + Spermidine [extracellular space] | several | - | WP_021819972.1 | -
L-threonine  via sodium symport | Sodium [extracellular space] + L-Threonine [extracellular space] -> Sodium [cytosol] + L-Threonine [cytosol] | several | - | WP_021818702.1 | -
Uracil transport via facilated diffusion | Uracil [extracellular space] <-> Uracil [cytosol] | several | - | WP_031208886.1 | -
Urea transport via facilitate diffusion | Urea [extracellular space] <-> Urea [cytosol] | several | - | WP_021821019.1 | -
Uridine transport in via proton symport | H+ [extracellular space] + Uridine [extracellular space] -> H+ [cytosol] + Uridine [cytosol] | several | - | WP_021818811.1 | -